Organism: Mus musculus (translated from human by orthology)

Regulation collected from pathway and interaction resources:
Pex14 (Peroxisomal membrane protein PEX14) activates [this gene product] [HPRD, SIGNOR, SPIKE; PMID 10212238, 15798189, 16189514]
Binding partners, no direction known: Pex5 [HINT, HPRD, Lit-BM-17, SPIKE; PMID 11546814, 11865044, 30375424, 22002062, 16189514]; Phyh [BioGRID, HINT, HPRD, SPIKE; PMID 9326939, 33961781, 16189514]

Target: Pex7
Identifier: P97865
Protein name: Peroxisomal targeting signal 2 receptor